# Taurine and hypotaurine metabolism - Ectopseudomonas chengduensis
KEGG pathway pche00430
Organism: Ectopseudomonas chengduensis (Prokaryotes > Bacteria > other Gammaproteobacteria > Ectopseudomonas)
The steps and any description are KEGG's general ones. This genome's genes are matched to them by orthology.
Class: Metabolism > Metabolism of other amino acids

Phosphate acetyltransferase-acetate kinase pathway, acetyl-CoA => acetate (module M00579, complete in this genome):
(1) Acetyl-CoA <=> Acetyl phosphate. Acetyl-CoA + Orthophosphate <=> CoA + Acetyl phosphate (R00230, EC 2.3.1.8). Catalysed by phosphate acetyltransferase: pta (QYM18_02760).
(2) Acetyl phosphate <=> Acetate. ATP + Acetate <=> ADP + Acetyl phosphate (R00315, EC 2.7.2.1). Catalysed by acetate kinase: QYM18_02755.

Further reactions:
- 2-Oxoglutarate + Taurine => L-Glutamate + Sulfoacetaldehyde. Taurine + 2-Oxoglutarate <=> Sulfoacetaldehyde + L-Glutamate (R01684, EC 2.6.1.55). Catalysed by taurine---2-oxoglutarate transaminase: QYM18_11240.
- Sulfoacetaldehyde => 2-Hydroxyethanesulfonate. Sulfoacetaldehyde + NADPH + H+ <=> 2-Hydroxyethanesulfonate + NADP+ (R02600, EC 1.1.1.313). Catalysed by sulfoacetaldehyde reductase: QYM18_11210.
- L-Glutamate => 2-Oxoglutarate. L-Glutamate + NAD+ + H2O <=> 2-Oxoglutarate + Ammonia + NADH + H+ (R00243, EC 1.4.1.2). Catalysed by glutamate dehydrogenase: QYM18_23155.
- Taurine => 5-L-Glutamyl-taurine. (5-L-Glutamyl)-peptide + Taurine <=> Peptide + 5-L-Glutamyl-taurine (R01687, EC 2.3.2.2). Catalysed by gamma-glutamyltranspeptidase / glutathione hydrolase: ggt (QYM18_05530).
- L-Alanine <=> Pyruvate. L-Alanine + NAD+ + H2O <=> Pyruvate + Ammonia + NADH + H+ (R00396, EC 1.4.1.1). Catalysed by alanine dehydrogenase: ald (QYM18_10000).

Modules complete in this genome:
- Phosphate acetyltransferase-acetate kinase pathway, acetyl-CoA => acetate (M00579)
